Citrate cycle (TCA cycle) - Euzebyella marina
KEGG pathway emar00020
Organism: Euzebyella marina (Prokaryotes > Bacteria > Bacteroidota > Euzebyella)
Derived from the reference map by orthology, which does not show that the pathway is active here.
Class: Metabolism > Carbohydrate metabolism

[Citrate cycle (TCA cycle, Krebs cycle) (module M00009, complete in this genome)]
Step 1: Acetyl-CoA + Oxaloacetate <=> Citrate. Citrate + CoA <=> Acetyl-CoA + H2O + Oxaloacetate (R00351, EC 2.3.3.1). Catalysed by citrate synthase: D1013_17095.
Step 2: Citrate <=> Isocitrate. Citrate <=> cis-Aconitate + H2O (R01325, EC 4.2.1.3). Catalysed by aconitate hydratase: D1013_15325. Then: Isocitrate <=> cis-Aconitate + H2O (R01900, EC 4.2.1.3). Catalysed by aconitate hydratase: D1013_15325. Alternatively: Citrate <=> Isocitrate (R01324, EC 4.2.1.3). Catalysed by aconitate hydratase: D1013_15325.
Step 3: Isocitrate => 2-Oxoglutarate. Isocitrate + NADP+ <=> Oxalosuccinate + NADPH + H+ (R01899, EC 1.1.1.42). Catalysed by isocitrate dehydrogenase: D1013_10975. Then: Oxalosuccinate <=> 2-Oxoglutarate + CO2 (R00268, EC 1.1.1.42). Catalysed by isocitrate dehydrogenase: D1013_10975. Alternatively: Isocitrate + NADP+ <=> 2-Oxoglutarate + CO2 + NADPH + H+ (R00267, EC 1.1.1.42). Catalysed by isocitrate dehydrogenase: D1013_10975.
Step 4: 2-Oxoglutarate + Enzyme N6-(lipoyl)lysine => [Dihydrolipoyllysine-residue succinyltransferase] S-succinyldihydrolipoyllysine. 2-Oxoglutarate + Thiamin diphosphate <=> 3-Carboxy-1-hydroxypropyl-ThPP + CO2 (R00621, EC 1.2.4.2). Catalysed by 2-oxoglutarate dehydrogenase E1 component: D1013_03635. Then: 3-Carboxy-1-hydroxypropyl-ThPP + Enzyme N6-(lipoyl)lysine <=> [Dihydrolipoyllysine-residue succinyltransferase] S-succinyldihydrolipoyllysine + Thiamin diphosphate (R03316, EC 1.2.4.2). Catalysed by 2-oxoglutarate dehydrogenase E1 component: D1013_03635. Alternatively: 2-Oxoglutarate + Enzyme N6-(lipoyl)lysine <=> [Dihydrolipoyllysine-residue succinyltransferase] S-succinyldihydrolipoyllysine + CO2 (R01700, EC 1.2.4.2). Catalysed by 2-oxoglutarate dehydrogenase E1 component: D1013_03635.
Step 5: [Dihydrolipoyllysine-residue succinyltransferase] S-succinyldihydrolipoyllysine <=> Succinyl-CoA + Enzyme N6-(dihydrolipoyl)lysine. Succinyl-CoA + Enzyme N6-(dihydrolipoyl)lysine <=> CoA + [Dihydrolipoyllysine-residue succinyltransferase] S-succinyldihydrolipoyllysine (R02570, EC 2.3.1.61). Catalysed by 2-oxoglutarate dehydrogenase E2 component (dihydrolipoamide succinyltransferase): D1013_03640, D1013_06690.
Step 6: Enzyme N6-(dihydrolipoyl)lysine <=> Enzyme N6-(lipoyl)lysine. Enzyme N6-(dihydrolipoyl)lysine + NAD+ <=> Enzyme N6-(lipoyl)lysine + NADH + H+ (R07618, EC 1.8.1.4). Catalysed by dihydrolipoyl dehydrogenase: lpdA (D1013_12920), lpdA (D1013_07355), lpdA (D1013_07040).
Step 7: Succinyl-CoA <=> Succinate. ATP + Succinate + CoA <=> ADP + Orthophosphate + Succinyl-CoA (R00405, EC 6.2.1.5). Catalysed by succinyl-CoA synthetase alpha subunit: D1013_11865; succinyl-CoA synthetase beta subunit: D1013_15825.
Step 8: Succinate <=> Fumarate. Quinone + Succinate <=> Hydroquinone + Fumarate (R02164, EC 1.3.5.1). Catalysed by succinate dehydrogenase flavoprotein subunit: D1013_01535; succinate dehydrogenase iron-sulfur subunit: D1013_01540; succinate dehydrogenase cytochrome b subunit: D1013_01530.
Step 9: Fumarate <=> (S)-Malate. (S)-Malate <=> Fumarate + H2O (R01082, EC 4.2.1.2). Catalysed by fumarate hydratase, class II: fumC (D1013_13325).
Step 10: (S)-Malate <=> Oxaloacetate. (S)-Malate + NAD+ <=> Oxaloacetate + NADH + H+ (R00342, EC 1.1.1.37). Catalysed by malate dehydrogenase: mdh (D1013_16495).

[Pyruvate oxidation, pyruvate => acetyl-CoA (module M00307, complete in this genome)]
Step 1: Pyruvate + Thiamin diphosphate => 2-(alpha-Hydroxyethyl)thiamine diphosphate. Pyruvate + Thiamin diphosphate <=> 2-(alpha-Hydroxyethyl)thiamine diphosphate + CO2 (R00014, EC 1.2.4.1). Catalysed by pyruvate dehydrogenase E1 component subunit alpha: pdhA (D1013_05105); pyruvate dehydrogenase E1 component subunit beta: D1013_05260.
Step 2: 2-(alpha-Hydroxyethyl)thiamine diphosphate + Enzyme N6-(lipoyl)lysine <=> [Dihydrolipoyllysine-residue acetyltransferase] S-acetyldihydrolipoyllysine + Thiamin diphosphate (R03270, EC 1.2.4.1). Catalysed by pyruvate dehydrogenase E1 component subunit alpha: pdhA; pyruvate dehydrogenase E1 component subunit beta: D1013_05260.
Step 3: [Dihydrolipoyllysine-residue acetyltransferase] S-acetyldihydrolipoyllysine <=> Acetyl-CoA + Enzyme N6-(dihydrolipoyl)lysine. Acetyl-CoA + Enzyme N6-(dihydrolipoyl)lysine <=> CoA + [Dihydrolipoyllysine-residue acetyltransferase] S-acetyldihydrolipoyllysine (R02569, EC 2.3.1.12). Catalysed by pyruvate dehydrogenase E2 component (dihydrolipoyllysine-residue acetyltransferase): D1013_05110.
Alternative to steps 1-3: Pyruvate => Acetyl-CoA. Pyruvate + CoA + NAD+ <=> Acetyl-CoA + CO2 + NADH + H+ (R00209, EC 1.2.1.104). Catalysed by pyruvate dehydrogenase E1 component subunit alpha: pdhA; pyruvate dehydrogenase E1 component subunit beta: D1013_05260; dihydrolipoyl dehydrogenase: lpdA; pyruvate dehydrogenase E2 component (dihydrolipoyllysine-residue acetyltransferase): D1013_05110.
Step 4: Enzyme N6-(dihydrolipoyl)lysine <=> Enzyme N6-(lipoyl)lysine. Reaction R07618 (lpdA), as in step 6 of module M00009.

[Further reactions]
Oxaloacetate => Phosphoenolpyruvate. ATP + Oxaloacetate <=> ADP + Phosphoenolpyruvate + CO2 (R00341, EC 4.1.1.49). Catalysed by phosphoenolpyruvate carboxykinase (ATP): pckA (D1013_19495).

[Modules complete in this genome]
Citrate cycle, first carbon oxidation, oxaloacetate => 2-oxoglutarate (M00010)
Citrate cycle, second carbon oxidation, 2-oxoglutarate => oxaloacetate (M00011)
Gluconeogenesis, oxaloacetate => fructose-6P (M00003)
Citrate cycle (TCA cycle, Krebs cycle) (M00009)
Pyruvate oxidation, pyruvate => acetyl-CoA (M00307)
